Pyridoxal 5'-phosphate salvage in Vibrio mytili

Class: Cofactor metabolism. Proteins placed by automatic annotation (unreviewed entries).

Sub-pathway: pyridoxal 5'-phosphate from pyridoxine 5'-phosphate
Step 1 of 1: pyridoxal 5'-phosphate synthase (EC 1.4.3.5). Genes: pdxH (SU60_08455, A0A0C3I8B7)
  pyridoxine 5'-phosphate + O2 = pyridoxal 5'-phosphate + H2O2 [RHEA:15149]
  pyridoxamine 5'-phosphate + O2 + H2O = pyridoxal 5'-phosphate + H2O2 + NH4(+) [RHEA:15817]
